Thiamine metabolism - Brevibacillus gelatini
KEGG pathway bgel00730
Organism: Brevibacillus gelatini (Prokaryotes > Bacteria > Bacilli > Brevibacillus)
The steps and any description are KEGG's general ones. This genome's genes are matched to them by orthology.
Only part of this genome's gene assignments is listed here.
Class: Metabolism > Metabolism of cofactors and vitamins

Thiamine salvage pathway, HMP/HET => TMP (module M00899, complete in this genome):
1) 5-(2-Hydroxyethyl)-4-methylthiazole => 4-Methyl-5-(2-phosphooxyethyl)thiazole. ATP + 5-(2-Hydroxyethyl)-4-methylthiazole <=> ADP + 4-Methyl-5-(2-phosphooxyethyl)thiazole (R04448, EC 2.7.1.50). Catalysed by hydroxyethylthiazole kinase: thiM (AAFJ72_14495).
2) New starting compound: 4-Amino-5-hydroxymethyl-2-methylpyrimidine => 4-Amino-2-methyl-5-(phosphooxymethyl)pyrimidine. Reaction R03471.
3) 4-Amino-2-methyl-5-(phosphooxymethyl)pyrimidine => 4-Amino-5-hydroxymethyl-2-methylpyrimidine diphosphate. Reaction R04509.
4) 4-Amino-5-hydroxymethyl-2-methylpyrimidine diphosphate + 4-Methyl-5-(2-phosphooxyethyl)thiazole => Thiamin monophosphate. 4-Amino-5-hydroxymethyl-2-methylpyrimidine diphosphate + 4-Methyl-5-(2-phosphooxyethyl)thiazole <=> Diphosphate + Thiamin monophosphate (R03223, EC 2.5.1.3). Catalysed by thiamine-phosphate pyrophosphorylase: thiE (AAFJ72_11845).

Thiamine biosynthesis, prokaryotes, AIR (+ DXP/glycine) => TMP/TPP (module M00895, partly present):
1) Sulfur-carrier protein => Adenylyl-[sulfur-carrier protein]. Reaction R07459.
2) Adenylyl-[sulfur-carrier protein] => Thiocarboxy-[sulfur-carrier protein]. [Enzyme]-S-sulfanylcysteine + Adenylyl-[sulfur-carrier protein] + Reduced acceptor <=> AMP + Thiocarboxy-[sulfur-carrier protein] + [Enzyme]-cysteine + Acceptor (R07461, EC 2.8.1.4). Catalysed by tRNA uracil 4-sulfurtransferase: thiI (AAFJ72_15350).
3) New starting compound: Glycine => Iminoglycine. Glycine + Oxygen <=> Iminoglycine + Hydrogen peroxide (R07463, EC 1.4.3.19). Catalysed by glycine oxidase: thiO (AAFJ72_03970).
4) 1-Deoxy-D-xylulose 5-phosphate + Iminoglycine + Thiocarboxy-[sulfur-carrier protein] => 2-[(2R,5Z)-2-Carboxy-4-methylthiazol-5(2H)-ylidene]ethyl phosphate. Reaction R10247.
5) 2-[(2R,5Z)-2-Carboxy-4-methylthiazol-5(2H)-ylidene]ethyl phosphate => 2-(2-Carboxy-4-methylthiazol-5-yl)ethyl phosphate. Reaction R09977.
6) New starting compound: Aminoimidazole ribotide => 4-Amino-2-methyl-5-(phosphooxymethyl)pyrimidine. Aminoimidazole ribotide + S-Adenosyl-L-methionine <=> 4-Amino-2-methyl-5-(phosphooxymethyl)pyrimidine + 5'-Deoxyadenosine + L-Methionine + Formate + CO (R03472, EC 4.1.99.17). Catalysed by phosphomethylpyrimidine synthase: thiC (AAFJ72_13180).
7) 4-Amino-2-methyl-5-(phosphooxymethyl)pyrimidine => 4-Amino-5-hydroxymethyl-2-methylpyrimidine diphosphate. Reaction R04509.
8) 4-Amino-5-hydroxymethyl-2-methylpyrimidine diphosphate + 2-(2-Carboxy-4-methylthiazol-5-yl)ethyl phosphate => Thiamin monophosphate. 4-Amino-5-hydroxymethyl-2-methylpyrimidine diphosphate + 2-(2-Carboxy-4-methylthiazol-5-yl)ethyl phosphate <=> Thiamin monophosphate + Diphosphate + CO2 (R10712, EC 2.5.1.3). Catalysed by thiamine-phosphate pyrophosphorylase: thiE.
9) Thiamin monophosphate => Thiamin diphosphate. ATP + Thiamin monophosphate <=> ADP + Thiamin diphosphate (R00617, EC 2.7.4.16). Catalysed by thiamine-monophosphate kinase: thiL (AAFJ72_02555).

Further reactions:
- Thiamin monophosphate => Thiamine. Thiamin monophosphate + H2O <=> Thiamine + Orthophosphate (R02135, EC 3.1.3.100). Catalysed by ribosome biogenesis GTPase / thiamine phosphate phosphatase: rsgA (AAFJ72_13525), rsgA (AAFJ72_16525).
- Thiamine => Thiamin diphosphate. ATP + Thiamine <=> AMP + Thiamin diphosphate (R00619, EC 2.7.6.2). Catalysed by thiamine pyrophosphokinase: AAFJ72_20255.
- Thiamin diphosphate => Thiamin monophosphate. Thiamin diphosphate + H2O <=> Thiamin monophosphate + Orthophosphate (R00615, EC 3.6.1.-). Catalysed by ribosome biogenesis GTPase / thiamine phosphate phosphatase: rsgA.

Modules complete in this genome:
- Thiamine salvage pathway, HMP/HET => TMP (M00899)
